L-leucine degradation in Ophiobolus disseminans

Class: Amino-acid degradation. Proteins placed by automatic annotation (unreviewed entries).

Sub-pathway: (S)-3-hydroxy-3-methylglutaryl-CoA from 3-isovaleryl-CoA
Step 2 of 3: methylcrotonoyl-CoA carboxylase (EC 6.4.1.4). Genes: CC86DRAFT_450589 (A0A6A6ZCH8), CC86DRAFT_447265 (A0A6A6ZUJ1)
  3-methylbut-2-enoyl-CoA + hydrogencarbonate + ATP = 3-methyl-(2E)-glutaconyl-CoA + ADP + phosphate + H(+) [RHEA:13589]
